MapMan bin: Redox homeostasis > thiol-based redox regulation > thioredoxin reductase activities
Species: Lotus japonicus
Database: MapMan bin assignment (MapMan store resource 543)
Identifier: 10.4.1
Parent bin: Redox homeostasis > thiol-based redox regulation
Child terms with annotated genes: Redox homeostasis > thiol-based redox regulation > thioredoxin reductase activities > NADPH-dependent thioredoxin reductase (NTRC) (3); Redox homeostasis > thiol-based redox regulation > thioredoxin reductase activities > ferredoxin-dependent thioredoxin reductase (FTR) complex (2)

Redox homeostasis > thiol-based redox regulation > thioredoxin reductase activities > NADPH-dependent thioredoxin reductase (NTRC) (3):
- lotjagi2g1v0352600
- lotjagi4g1v0140200
- lotjagi5g1v0137700

Redox homeostasis > thiol-based redox regulation > thioredoxin reductase activities > ferredoxin-dependent thioredoxin reductase (FTR) complex (2):
lotjagi2g1v0236300, lotjagi2g1v0251300
